Gluconeogenesis in Mycolicibacterium flavescens

Class: Carbohydrate biosynthesis. Proteins placed by automatic annotation (unreviewed entries).

Member: phosphoenolpyruvate carboxykinase (GTP) (EC 4.1.1.32). Genes: pckG (BHQ18_06250, A0A1E3RP87)
  oxaloacetate + GTP = phosphoenolpyruvate + GDP + CO2 [RHEA:10388]
Member: fructose-bisphosphatase (EC 3.1.3.11). Genes: BHQ18_21355 (A0A1E3REN8)
  beta-D-fructose 1,6-bisphosphate + H2O = beta-D-fructose 6-phosphate + phosphate [RHEA:11064]
Member: pyruvate, water dikinase (EC 2.7.9.2). Genes: BHQ18_27505 (A0A1E3R820)
  pyruvate + ATP + H2O = phosphoenolpyruvate + AMP + phosphate + 2 H(+) [RHEA:11364]
Member: glucose-6-phosphate isomerase (EC 5.3.1.9). Genes: pgi (BHQ18_20055, A0A1E3RE72)
  alpha-D-glucose 6-phosphate = beta-D-fructose 6-phosphate [RHEA:11816]
Member: triose-phosphate isomerase (EC 5.3.1.1). Genes: tpiA (BHQ18_03295, A0A1E3RPV1)
  D-glyceraldehyde 3-phosphate = dihydroxyacetone phosphate [RHEA:18585]
Member: pyruvate carboxylase (EC 6.4.1.1). Genes: BHQ18_11740 (A0A1E3RJS1), BHQ18_00965 (A0A1E3RR62)
  hydrogencarbonate + pyruvate + ATP = oxaloacetate + ADP + phosphate + H(+) [RHEA:20844]
